L-valine biosynthesis in Kaistella carnis

Class: Amino-acid biosynthesis. Proteins placed by automatic annotation (unreviewed entries).

Sub-pathway: L-valine from pyruvate
Step 1 of 4: acetolactate synthase (EC 2.2.1.6). Genes: ilvB (EIB73_09915, A0A3G8XKW6), ilvN (EIB73_09910, A0A3G8XNW5)
  2 pyruvate + H(+) = (2S)-2-acetolactate + CO2 [RHEA:25249]
Step 3 of 4: dihydroxy-acid dehydratase (EC 4.2.1.9). Genes: ilvD (EIB73_09920, A0A3G8XK38)
  (2R)-2,3-dihydroxy-3-methylbutanoate = 3-methyl-2-oxobutanoate + H2O [RHEA:24809]
  (2R,3R)-2,3-dihydroxy-3-methylpentanoate = (S)-3-methyl-2-oxopentanoate + H2O [RHEA:27694]
Step 4 of 4: branched-chain-amino-acid transaminase (EC 2.6.1.42). Genes: EIB73_02535 (A0A3G8XFF7), ilvE (EIB73_09925, A0A3G8XJ96)
  L-valine + 2-oxoglutarate = 3-methyl-2-oxobutanoate + L-glutamate [RHEA:24813]
  L-leucine + 2-oxoglutarate = 4-methyl-2-oxopentanoate + L-glutamate [RHEA:18321]
  L-isoleucine + 2-oxoglutarate = (S)-3-methyl-2-oxopentanoate + L-glutamate [RHEA:24801]

Not placed at a step:
Other members. Genes: ilvC (EIB73_09905, A0A3G8XYX8)
